# ERF-H1 targets (part 2 of 2)

Organism: Solanum lycopersicum
Source: PlantRegMap
Method: promoter scan with the factor's binding motif, no further support

Genes with the motif in their promoter, continued:
Solyc06g008310.2, Solyc06g008510.2, Solyc06g008520.2, Solyc06g009370.2, Solyc06g009420.2, Solyc06g009840.2, Solyc06g010050.1, Solyc06g011580.1, Solyc06g011590.1, Solyc06g011620.1, Solyc06g016660.2, Solyc06g017860.1, Solyc06g019200.2, Solyc06g024260.1, Solyc06g024290.1, Solyc06g030470.2, Solyc06g030560.1, Solyc06g033780.1, Solyc06g033800.1, Solyc06g033810.1, Solyc06g034400.1, Solyc06g035790.2, Solyc06g035840.1, Solyc06g035990.2, Solyc06g036170.1,
Solyc06g036430.2, Solyc06g036650.1, Solyc06g043340.1, Solyc06g043350.1, Solyc06g048450.2, Solyc06g048620.2, Solyc06g048720.1, Solyc06g048770.2, Solyc06g048800.1, Solyc06g050240.1, Solyc06g050330.1, Solyc06g050460.1, Solyc06g051050.1, Solyc06g051590.1, Solyc06g051660.1, Solyc06g051780.2, Solyc06g051950.2, Solyc06g051990.2, Solyc06g052090.1, Solyc06g052100.1, Solyc06g052130.1, Solyc06g052140.1, Solyc06g053340.2, Solyc06g054080.2, Solyc06g054140.2,
Solyc06g054150.1, Solyc06g054160.1, Solyc06g054180.1, Solyc06g054280.1, Solyc06g054370.1, Solyc06g059770.1, Solyc06g060380.2, Solyc06g060440.1, Solyc06g060520.1, Solyc06g060780.2, Solyc06g060790.1, Solyc06g060990.2, Solyc06g061130.2, Solyc06g061220.1, Solyc06g062680.1, Solyc06g063010.2, Solyc06g063050.2, Solyc06g064550.2, Solyc06g064640.2, Solyc06g064890.2, Solyc06g065060.1, Solyc06g065160.1, Solyc06g065270.2, Solyc06g065600.1, Solyc06g065890.1,
Solyc06g066050.2, Solyc06g066070.1, Solyc06g066140.1, Solyc06g066300.1, Solyc06g068000.1, Solyc06g068120.2, Solyc06g068320.2, Solyc06g068430.2, Solyc06g068530.1, Solyc06g069340.1, Solyc06g071010.2, Solyc06g071350.2, Solyc06g071470.2, Solyc06g071530.2, Solyc06g071630.1, Solyc06g072040.1, Solyc06g072270.2, Solyc06g072300.2, Solyc06g072670.2, Solyc06g072740.1, Solyc06g073160.2, Solyc06g074160.1, Solyc06g074370.1, Solyc06g074380.2, Solyc06g074400.2,
Solyc06g074460.2, Solyc06g074530.1, Solyc06g074800.1, Solyc06g074810.2, Solyc06g074890.1, Solyc06g074900.1, Solyc06g075120.1, Solyc06g075790.2, Solyc06g075900.1, Solyc06g075960.1, Solyc06g075970.2, Solyc06g076040.2, Solyc06g076620.2, Solyc06g076810.1, Solyc06g076960.1, Solyc06g082070.2, Solyc06g082100.2, Solyc06g082390.2, Solyc06g082400.1, Solyc06g082480.2, Solyc06g082530.1, Solyc06g082870.2, Solyc06g083000.1, Solyc06g083100.1, Solyc06g083220.2,
Solyc06g083300.2, Solyc06g083870.2, Solyc06g083940.1, Solyc06g084280.1, Solyc07g005120.2, Solyc07g006790.2, Solyc07g006950.2, Solyc07g007130.1, Solyc07g007210.2, Solyc07g007500.2, Solyc07g007690.2, Solyc07g007700.1, Solyc07g008000.2, Solyc07g008370.2, Solyc07g008510.1, Solyc07g008550.2, Solyc07g008860.2, Solyc07g008880.2, Solyc07g009430.1, Solyc07g014650.2, Solyc07g015900.1, Solyc07g016040.1, Solyc07g017280.1, Solyc07g017360.1, Solyc07g017400.2,
Solyc07g017630.1, Solyc07g018150.1, Solyc07g020780.1, Solyc07g021300.1, Solyc07g021320.2, Solyc07g021330.1, Solyc07g021390.1, Solyc07g025300.1, Solyc07g026530.1, Solyc07g026600.1, Solyc07g026620.2, Solyc07g032030.1, Solyc07g032160.1, Solyc07g032320.1, Solyc07g032370.1, Solyc07g032400.1, Solyc07g032500.1, Solyc07g032600.1, Solyc07g039220.1, Solyc07g039270.2, Solyc07g039300.1, Solyc07g039560.1, Solyc07g039590.1, Solyc07g041200.2, Solyc07g041270.1,
Solyc07g041460.1, Solyc07g041490.1, Solyc07g042050.1, Solyc07g042290.1, Solyc07g042770.1, Solyc07g042780.1, Solyc07g043120.1, Solyc07g044730.2, Solyc07g044790.2, Solyc07g045070.2, Solyc07g045490.1, Solyc07g045560.1, Solyc07g045590.1, Solyc07g047670.2, Solyc07g047950.1, Solyc07g049630.1, Solyc07g051880.1, Solyc07g052710.1, Solyc07g052950.2, Solyc07g053100.2, Solyc07g053520.1, Solyc07g053580.1, Solyc07g053660.2, Solyc07g054010.1, Solyc07g054540.2,
Solyc07g055100.2, Solyc07g055640.1, Solyc07g055660.2, Solyc07g055760.1, Solyc07g055770.1, Solyc07g056130.1, Solyc07g056530.2, Solyc07g061770.2, Solyc07g062080.2, Solyc07g062200.1, Solyc07g062240.1, Solyc07g062250.2, Solyc07g062870.2, Solyc07g063170.1, Solyc07g063280.1, Solyc07g063430.2, Solyc07g063680.2, Solyc07g063790.1, Solyc07g063920.2, Solyc07g064300.2, Solyc07g064660.1, Solyc07g064700.2, Solyc07g064800.2, Solyc07g065030.2, Solyc07g065280.2,
Solyc07g065420.1, Solyc07g065590.2, Solyc07g065600.2, Solyc07g065810.2, Solyc07g065880.2, Solyc07g066210.2, Solyc07g066380.2, Solyc07g066550.2, Solyc08g005300.1, Solyc08g005340.1, Solyc08g005420.2, Solyc08g005570.2, Solyc08g005690.1, Solyc08g006700.2, Solyc08g006810.1, Solyc08g007020.1, Solyc08g007170.1, Solyc08g007780.2, Solyc08g008190.2, Solyc08g008500.2, Solyc08g008570.1, Solyc08g013790.1, Solyc08g013800.2, Solyc08g013990.2, Solyc08g014110.1,
Solyc08g014250.1, Solyc08g014430.2, Solyc08g015710.1, Solyc08g015940.2, Solyc08g016000.1, Solyc08g016480.1, Solyc08g022010.1, Solyc08g022070.2, Solyc08g022110.2, Solyc08g022200.1, Solyc08g022220.1, Solyc08g022240.1, Solyc08g023250.1, Solyc08g023280.2, Solyc08g023370.1, Solyc08g023400.1, Solyc08g028660.1, Solyc08g028730.1, Solyc08g029010.1, Solyc08g029190.2, Solyc08g029390.1, Solyc08g036420.1, Solyc08g036480.1, Solyc08g036570.1, Solyc08g036580.1,
Solyc08g041750.1, Solyc08g041920.1, Solyc08g042030.1, Solyc08g043150.1, Solyc08g044520.1, Solyc08g044530.1, Solyc08g047890.1, Solyc08g047970.1, Solyc08g047990.1, Solyc08g048010.1, Solyc08g048090.1, Solyc08g048110.1, Solyc08g048320.1, Solyc08g053570.1, Solyc08g059760.2, Solyc08g061150.1, Solyc08g061390.1, Solyc08g061460.1, Solyc08g061540.1, Solyc08g061830.1, Solyc08g061960.2, Solyc08g061980.2, Solyc08g062040.1, Solyc08g062540.1, Solyc08g062560.2,
Solyc08g062970.1, Solyc08g062980.1, Solyc08g065280.1, Solyc08g065290.1, Solyc08g065530.1, Solyc08g065680.1, Solyc08g065850.1, Solyc08g065860.2, Solyc08g065960.1, Solyc08g065990.2, Solyc08g066530.2, Solyc08g066620.2, Solyc08g066830.1, Solyc08g067120.2, Solyc08g067260.2, Solyc08g067280.1, Solyc08g067540.1, Solyc08g067650.1, Solyc08g067660.2, Solyc08g067690.1, Solyc08g067710.1, Solyc08g068270.2, Solyc08g068740.1, Solyc08g068760.1, Solyc08g074290.2,
Solyc08g074620.1, Solyc08g074790.2, Solyc08g074810.1, Solyc08g075070.2, Solyc08g075090.2, Solyc08g075110.1, Solyc08g075590.1, Solyc08g075780.2, Solyc08g076080.2, Solyc08g076690.1, Solyc08g076760.1, Solyc08g077030.2, Solyc08g077420.2, Solyc08g077520.2, Solyc08g077570.1, Solyc08g077610.1, Solyc08g077640.1, Solyc08g077750.2, Solyc08g078150.1, Solyc08g078310.2, Solyc08g078630.2, Solyc08g079000.2, Solyc08g079010.1, Solyc08g079470.2, Solyc08g080460.1,
Solyc08g080600.1, Solyc08g080610.1, Solyc08g080850.2, Solyc08g080880.1, Solyc08g080900.2, Solyc08g081040.2, Solyc08g081600.1, Solyc08g081740.2, Solyc08g081850.1, Solyc08g081990.2, Solyc08g082090.1, Solyc08g082330.2, Solyc08g082350.2, Solyc08g082410.2, Solyc08g082870.2, Solyc09g005130.2, Solyc09g005160.1, Solyc09g005180.2, Solyc09g005450.1, Solyc09g007060.2, Solyc09g007090.2, Solyc09g007390.2, Solyc09g007410.2, Solyc09g007500.2, Solyc09g007540.2,
Solyc09g008050.2, Solyc09g008180.1, Solyc09g008300.2, Solyc09g008350.2, Solyc09g008800.2, Solyc09g009220.2, Solyc09g009230.1, Solyc09g009330.1, Solyc09g009410.2, Solyc09g009630.2, Solyc09g009650.2, Solyc09g009990.2, Solyc09g010520.2, Solyc09g010750.1, Solyc09g011250.2, Solyc09g011300.2, Solyc09g011530.1, Solyc09g014210.1, Solyc09g014360.1, Solyc09g014600.1, Solyc09g014870.1, Solyc09g015560.1, Solyc09g015710.1, Solyc09g018000.1, Solyc09g018010.2,
Solyc09g018300.1, Solyc09g018320.1, Solyc09g018330.1, Solyc09g018370.2, Solyc09g018470.1, Solyc09g018660.1, Solyc09g018730.2, Solyc09g018740.1, Solyc09g018930.1, Solyc09g018960.2, Solyc09g020020.1, Solyc09g020030.1, Solyc09g030430.1, Solyc09g031940.1, Solyc09g038190.1, Solyc09g047850.1, Solyc09g055180.2, Solyc09g055330.1, Solyc09g055480.1, Solyc09g055520.1, Solyc09g055770.1, Solyc09g055970.1, Solyc09g055980.1, Solyc09g055990.1, Solyc09g056210.1,
Solyc09g056250.1, Solyc09g057580.2, Solyc09g057600.1, Solyc09g057750.1, Solyc09g057890.1, Solyc09g059420.1, Solyc09g059660.1, Solyc09g059760.1, Solyc09g059790.1, Solyc09g060120.1, Solyc09g060210.1, Solyc09g061250.2, Solyc09g061350.1, Solyc09g061510.1, Solyc09g061720.2, Solyc09g062970.1, Solyc09g063030.2, Solyc09g063060.2, Solyc09g064230.1, Solyc09g064260.1, Solyc09g064420.2, Solyc09g064510.2, Solyc09g064640.1, Solyc09g065170.1, Solyc09g065320.1,
Solyc09g065970.1, Solyc09g066140.2, Solyc09g072530.1, Solyc09g072850.1, Solyc09g074070.1, Solyc09g074100.2, Solyc09g074340.2, Solyc09g074590.1, Solyc09g074620.2, Solyc09g074690.2, Solyc09g074980.2, Solyc09g075290.2, Solyc09g075770.1, Solyc09g075810.2, Solyc09g082870.1, Solyc09g083300.1, Solyc09g083310.1, Solyc09g083370.2, Solyc09g089850.2, Solyc09g089940.1, Solyc09g089980.1, Solyc09g090270.2, Solyc09g090830.2, Solyc09g090920.2, Solyc09g090940.2,
Solyc09g091070.1, Solyc09g091190.2, Solyc09g091620.1, Solyc09g091630.1, Solyc09g091750.2, Solyc09g092040.2, Solyc09g092670.2, Solyc09g092720.2, Solyc09g098010.2, Solyc09g098240.2, Solyc09g098340.2, Solyc09g098350.2, Solyc10g005120.1, Solyc10g005170.1, Solyc10g005230.2, Solyc10g005370.2, Solyc10g005490.2, Solyc10g005540.2, Solyc10g005740.1, Solyc10g005970.1, Solyc10g006330.2, Solyc10g007160.1, Solyc10g007170.1, Solyc10g007370.1, Solyc10g007380.1,
Solyc10g007390.2, Solyc10g007490.1, Solyc10g007700.2, Solyc10g008070.2, Solyc10g008100.2, Solyc10g008370.2, Solyc10g008380.2, Solyc10g009010.2, Solyc10g009120.1, Solyc10g011820.2, Solyc10g012000.1, Solyc10g012370.2, Solyc10g012420.2, Solyc10g017490.1, Solyc10g017540.2, Solyc10g017560.1, Solyc10g017860.1, Solyc10g018090.1, Solyc10g018100.1, Solyc10g018220.1, Solyc10g018280.1, Solyc10g018290.1, Solyc10g018330.1, Solyc10g018510.1, Solyc10g018770.1,
Solyc10g018850.1, Solyc10g019250.1, Solyc10g024470.1, Solyc10g036600.1, Solyc10g036610.1, Solyc10g039260.1, Solyc10g039340.1, Solyc10g039400.1, Solyc10g039410.1, Solyc10g044480.1, Solyc10g044580.1, Solyc10g044950.1, Solyc10g044960.1, Solyc10g044990.1, Solyc10g045360.1, Solyc10g045600.1, Solyc10g046880.1, Solyc10g046950.1, Solyc10g046980.1, Solyc10g047120.1, Solyc10g047250.1, Solyc10g047360.1, Solyc10g047650.1, Solyc10g047730.1, Solyc10g047750.1,
Solyc10g047800.1, Solyc10g049520.1, Solyc10g049650.1, Solyc10g049680.1, Solyc10g049970.1, Solyc10g050220.1, Solyc10g050250.1, Solyc10g050370.1, Solyc10g050460.1, Solyc10g050520.1, Solyc10g050670.1, Solyc10g050920.1, Solyc10g050930.1, Solyc10g051270.1, Solyc10g053970.1, Solyc10g054130.1, Solyc10g054200.1, Solyc10g054610.1, Solyc10g055000.1, Solyc10g055690.1, Solyc10g061960.1, Solyc10g061970.1, Solyc10g062010.1, Solyc10g062120.1, Solyc10g074430.1,
Solyc10g074490.1, Solyc10g074520.1, Solyc10g074770.1, Solyc10g074810.1, Solyc10g074830.1, Solyc10g074900.1, Solyc10g075080.1, Solyc10g076240.1, Solyc10g078240.1, Solyc10g078280.2, Solyc10g078290.1, Solyc10g078620.1, Solyc10g078640.1, Solyc10g078730.1, Solyc10g078950.1, Solyc10g078990.1, Solyc10g079000.1, Solyc10g079010.1, Solyc10g079270.1, Solyc10g079290.1, Solyc10g079390.1, Solyc10g079500.1, Solyc10g079990.1, Solyc10g080020.1, Solyc10g080060.1,
Solyc10g080070.1, Solyc10g080230.1, Solyc10g080320.1, Solyc10g081000.1, Solyc10g081350.1, Solyc10g083180.1, Solyc10g083540.1, Solyc10g083640.1, Solyc10g083800.1, Solyc10g084180.1, Solyc10g084220.1, Solyc10g084370.1, Solyc10g084530.1, Solyc10g084590.2, Solyc10g084620.1, Solyc10g084700.1, Solyc10g084740.1, Solyc10g085140.1, Solyc10g085250.1, Solyc10g085420.1, Solyc10g085440.1, Solyc10g085490.1, Solyc10g085600.1, Solyc10g085890.1, Solyc10g086080.1,
Solyc10g086120.1, Solyc10g086240.1, Solyc11g005100.1, Solyc11g005210.1, Solyc11g005250.1, Solyc11g005290.1, Solyc11g005380.1, Solyc11g005460.1, Solyc11g005580.1, Solyc11g005720.1, Solyc11g005930.1, Solyc11g005970.1, Solyc11g006220.1, Solyc11g006520.1, Solyc11g006860.1, Solyc11g006970.1, Solyc11g007090.1, Solyc11g007130.1, Solyc11g007310.1, Solyc11g007370.1, Solyc11g007850.1, Solyc11g007930.1, Solyc11g007940.1, Solyc11g007950.1, Solyc11g008200.1,
Solyc11g008710.1, Solyc11g008760.1, Solyc11g008940.1, Solyc11g010160.1, Solyc11g010310.1, Solyc11g010440.1, Solyc11g010630.2, Solyc11g010900.1, Solyc11g010940.1, Solyc11g011470.1, Solyc11g011980.1, Solyc11g012330.1, Solyc11g012400.1, Solyc11g012570.1, Solyc11g012700.1, Solyc11g013000.1, Solyc11g013020.1, Solyc11g013060.1, Solyc11g013410.1, Solyc11g013880.1, Solyc11g018500.1, Solyc11g018720.1, Solyc11g018740.1, Solyc11g019920.1, Solyc11g020440.1,
Solyc11g020560.1, Solyc11g020680.1, Solyc11g020690.1, Solyc11g020960.1, Solyc11g020980.1, Solyc11g022460.1, Solyc11g022600.1, Solyc11g027680.1, Solyc11g027690.1, Solyc11g027700.1, Solyc11g027780.1, Solyc11g027790.1, Solyc11g027830.1, Solyc11g027850.1, Solyc11g028180.1, Solyc11g028250.1, Solyc11g030410.1, Solyc11g030490.1, Solyc11g030500.1, Solyc11g030580.1, Solyc11g030640.1, Solyc11g033280.1, Solyc11g038350.1, Solyc11g039730.1, Solyc11g039750.1,
Solyc11g039920.1, Solyc11g042480.1, Solyc11g042630.1, Solyc11g044390.1, Solyc11g044460.1, Solyc11g044710.1, Solyc11g044920.1, Solyc11g045120.1, Solyc11g045410.1, Solyc11g045430.1, Solyc11g050800.1, Solyc11g050940.1, Solyc11g051080.1, Solyc11g051160.1, Solyc11g056240.1, Solyc11g062330.1, Solyc11g062440.1, Solyc11g063540.1, Solyc11g065160.1, Solyc11g065180.1, Solyc11g065220.1, Solyc11g065300.1, Solyc11g065370.1, Solyc11g065520.1, Solyc11g065620.1,
Solyc11g065840.1, Solyc11g065860.1, Solyc11g065960.1, Solyc11g066060.1, Solyc11g066100.1, Solyc11g066280.1, Solyc11g066300.1, Solyc11g066440.1, Solyc11g066550.1, Solyc11g066620.1, Solyc11g068480.1, Solyc11g068990.1, Solyc11g069340.1, Solyc11g069570.1, Solyc11g069600.1, Solyc11g070030.1, Solyc11g070180.1, Solyc11g071370.1, Solyc11g071640.1, Solyc11g071780.1, Solyc11g072030.1, Solyc11g072110.1, Solyc11g072390.1, Solyc11g072400.1, Solyc11g072500.1,
Solyc11g072640.1, Solyc11g072650.1, Solyc11g072740.1, Solyc11g073030.1, Solyc12g005220.1, Solyc12g005300.1, Solyc12g005450.1, Solyc12g005860.1, Solyc12g005900.1, Solyc12g006060.1, Solyc12g006270.1, Solyc12g006300.1, Solyc12g006910.1, Solyc12g007180.1, Solyc12g007280.1, Solyc12g008600.1, Solyc12g008870.1, Solyc12g008970.1, Solyc12g009010.1, Solyc12g009090.1, Solyc12g010240.1, Solyc12g010310.1, Solyc12g010370.1, Solyc12g010480.1, Solyc12g010530.1,
Solyc12g010590.1, Solyc12g010660.1, Solyc12g010760.1, Solyc12g010840.1, Solyc12g011210.1, Solyc12g011240.1, Solyc12g011260.1, Solyc12g011380.1, Solyc12g011440.1, Solyc12g013500.1, Solyc12g013530.1, Solyc12g013860.1, Solyc12g014110.1, Solyc12g014230.1, Solyc12g014400.1, Solyc12g015730.1, Solyc12g015800.1, Solyc12g015930.1, Solyc12g016190.1, Solyc12g016220.1, Solyc12g017670.1, Solyc12g019480.1, Solyc12g020040.1, Solyc12g021260.1, Solyc12g026420.1,
Solyc12g026470.1, Solyc12g027480.1, Solyc12g027490.1, Solyc12g027790.1, Solyc12g027830.1, Solyc12g027840.1, Solyc12g032950.1, Solyc12g033100.1, Solyc12g033110.1, Solyc12g033120.1, Solyc12g035380.1, Solyc12g035420.1, Solyc12g035610.1, Solyc12g036350.1, Solyc12g036450.1, Solyc12g036830.1, Solyc12g036850.1, Solyc12g038050.1, Solyc12g038150.1, Solyc12g038330.1, Solyc12g038360.1, Solyc12g038400.1, Solyc12g039170.1, Solyc12g042500.1, Solyc12g042980.1,
Solyc12g043020.1, Solyc12g043100.1, Solyc12g044370.1, Solyc12g044490.1, Solyc12g044590.1, Solyc12g044770.1, Solyc12g049390.1, Solyc12g049540.1, Solyc12g049610.1, Solyc12g049630.1, Solyc12g055830.1, Solyc12g055850.1, Solyc12g056300.1, Solyc12g056410.1, Solyc12g056630.1, Solyc12g056650.1, Solyc12g056950.1, Solyc12g057150.1, Solyc12g062200.1, Solyc12g062290.1, Solyc12g062660.1, Solyc12g062940.1, Solyc12g062970.1, Solyc12g062990.1, Solyc12g070200.1,
Solyc12g070210.1, Solyc12g077610.1, Solyc12g087830.1, Solyc12g088020.1, Solyc12g088040.1, Solyc12g088090.1, Solyc12g088200.1, Solyc12g088630.1, Solyc12g088800.1, Solyc12g088810.1, Solyc12g088940.1, Solyc12g088960.1, Solyc12g089100.1, Solyc12g094390.1, Solyc12g094580.1, Solyc12g094630.1, Solyc12g095780.1, Solyc12g095890.1, Solyc12g095920.1, Solyc12g095980.1, Solyc12g096070.1, Solyc12g096430.1, Solyc12g096700.1, Solyc12g098230.1, Solyc12g098240.1,
Solyc12g098250.1, Solyc12g098260.1, Solyc12g098270.1, Solyc12g098300.1, Solyc12g098440.1, Solyc12g098690.1, Solyc12g098830.1, Solyc12g099310.1, Solyc12g099360.1, ST4.1, sumo, SYR2, TBP1, TCP20, TCP3, TFAM1, TKR, tXET-B2, Xpo1

Transcription factor gene: Solyc06g065820.2
Product: ethylene response factor H.1
